Alternate Carbon, Levulinate Metabolism in Mycolicibacterium sp.
Subsystem of Mycolicibacterium sp. 46.1-1 (Dengtongchu/Genome-metabolic-model), a genome-scale metabolic model of Mycolicibacterium sp.. It holds 8 reactions and 3 genes.
The model file names no subsystems; reactions are grouped by the subsystem or pathway that their identifiers have in BiGG, VMH, KEGG or MetaCyc, so a group may be only a fragment of its pathway.

- 4 Hydroxypentanoate + ATP + CoA => 4 Hydroxypentanoyl CoA + AMP + Diphosphate in the cytosol. 4 Hydroxypentanoate CoA ligase, encoded by NODE_11_length_171757_cov_43_788754_73.
- 4 Hydroxypentanoyl CoA + ATP => 4 Phosphooxypentanoyl CoA + ADP + H+ in the cytosol. 4 Hydroxypentanoyl CoA kinase, encoded by NODE_8_length_212006_cov_52_050300_44.
- 4 Phosphooxypentanoyl CoA => 3 Pentenoyl CoA + Phosphate in the cytosol. 4 (Phosphooxy pentanoyl CoA mutase, no gene assigned.
- 3 Pentenoyl CoA <=> 2 Pentenoyl CoA in the cytosol. 4 (Phosphooxy pentanoyl CoA mutase, no gene assigned.
- 2 Pentenoyl CoA + H2O => 3-Hydroxypentoyl-CoA in the cytosol. 4 (Phosphooxy pentanoyl CoA mutase, no gene assigned.
- 4 Oxopentanoate + ATP + CoA => 4 Oxopentanoyl CoA + AMP + Diphosphate in the cytosol. Levulinate CoA ligase, encoded by NODE_11_length_171757_cov_43_788754_73.
- 4 Oxopentanoyl CoA + H+ + NADH => 4 Hydroxypentanoyl CoA + NAD+ in the cytosol. 4 Oxopentanoyl CoA 4 dehydrogenase (NAD), encoded by NODE_51_length_18830_cov_55_362127_14.
- 4 Oxopentanoyl CoA + H+ + NADPH => 4 Hydroxypentanoyl CoA + NADP+ in the cytosol. 4 Oxopentanoyl CoA 4 dehydrogenase (NADP), encoded by NODE_51_length_18830_cov_55_362127_14.